Siroheme biosynthesis in Hyphomonas oceanitis SCH89

Class: Porphyrin-containing compound metabolism. Proteins placed by automatic annotation (unreviewed entries).

Sub-pathway: sirohydrochlorin from precorrin-2
Step 1 of 1: precorrin-2 dehydrogenase (EC 1.3.1.76). Genes: HOC_01245 (A0A059GCE9)
  precorrin-2 + NAD(+) = sirohydrochlorin + NADH + 2 H(+) [RHEA:15613]
